UDP-N-acetyl-alpha-D-glucosamine biosynthesis in Desulfurobacterium thermolithotrophum DSM 11699

Class: Nucleotide-sugar biosynthesis. Proteins placed by automatic annotation (unreviewed entries).

Sub-pathway: UDP-N-acetyl-alpha-D-glucosamine from N-acetyl-alpha-D-glucosamine 1-phosphate
Step 1 of 1: UDP-N-acetylglucosamine diphosphorylase (EC 2.7.7.23); glucosamine-1-phosphate N-acetyltransferase (EC 2.3.1.157). Genes: glmU (Dester_1461, F0S210)
  N-acetyl-alpha-D-glucosamine 1-phosphate + UTP + H(+) = UDP-N-acetyl-alpha-D-glucosamine + diphosphate [RHEA:13509]
  alpha-D-glucosamine 1-phosphate + acetyl-CoA = N-acetyl-alpha-D-glucosamine 1-phosphate + CoA + H(+) [RHEA:13725]
